Pentose phosphate pathway in Cognatishimia maritima

Class: Carbohydrate degradation. Proteins placed by automatic annotation (unreviewed entries).

Sub-pathway: D-ribose 5-phosphate from D-ribulose 5-phosphate (non-oxidative stage)
Step 1 of 1: ribose-5-phosphate isomerase (EC 5.3.1.6). Genes: rpiA (SAMN04488044_1073, A0A1M5KTY2)
  aldehydo-D-ribose 5-phosphate = D-ribulose 5-phosphate [RHEA:14657]

Sub-pathway: D-glyceraldehyde 3-phosphate and beta-D-fructose 6-phosphate from D-ribose 5-phosphate and D-xylulose 5-phosphate (non-oxidative stage)
Step 2 of 3: transaldolase (EC 2.2.1.2). Genes: tal (SAMN04488044_0966, A0A1M5KGJ7)
  D-sedoheptulose 7-phosphate + D-glyceraldehyde 3-phosphate = D-erythrose 4-phosphate + beta-D-fructose 6-phosphate [RHEA:17053]

Sub-pathway: D-ribulose 5-phosphate from D-glucose 6-phosphate (oxidative stage)
Step 1 of 3: glucose-6-phosphate dehydrogenase (NADP(+)) (EC 1.1.1.49); glucose-6-phosphate dehydrogenase [NAD(P)(+)] (EC 1.1.1.363). Genes: zwf (SAMN04488044_0295, A0A1M5IF86), zwf (SAMN04488044_2959, A0A1M5UUY8)
  D-glucose 6-phosphate + NADP(+) = 6-phospho-D-glucono-1,5-lactone + NADPH + H(+) [RHEA:15841]
Step 2 of 3: 6-phosphogluconolactonase (EC 3.1.1.31). Genes: pgl (SAMN04488044_0296, A0A1M5IF13)
  6-phospho-D-glucono-1,5-lactone + H2O = 6-phospho-D-gluconate + H(+) [RHEA:12556]
